AMP biosynthesis via de novo pathway in Advenella incenata

Class: Purine metabolism. Proteins placed by automatic annotation (unreviewed entries).

Sub-pathway: AMP from IMP
Step 1 of 2: adenylosuccinate synthase (EC 6.3.4.4). Genes: purA (EV681_4169, A0A4Q7VC14)
  IMP + L-aspartate + GTP = N(6)-(1,2-dicarboxyethyl)-AMP + GDP + phosphate + 2 H(+) [RHEA:15753]
Step 2 of 2: adenylosuccinate lyase (EC 4.3.2.2). Genes: EV681_1870 (A0A4Q7VUG1)
  (2S)-2-[5-amino-1-(5-phospho-beta-D-ribosyl)imidazole-4-carboxamido]succinate = 5-amino-1-(5-phospho-beta-D-ribosyl)imidazole-4-carboxamide + fumarate [RHEA:23920]
  N(6)-(1,2-dicarboxyethyl)-AMP = fumarate + AMP [RHEA:16853]

Not placed at a step:
Other members. Genes: EV681_2963 (A0A4Q7VFK1), EV681_0419 (A0A4Q7VQB4)
